Target: Ints12
Organism: Mus musculus (translated from human by orthology)
Evidence: text mining, prediction, high-throughput screens or automatic expansion of pathway diagrams; not curated as such by hand
Identifier: Q9D168
Protein name: Integrator complex subunit 12

Text-mined or predicted regulation:
1. Transcription factors without a cited paper, each regulates transcription of Ints12: Elf5 [ReMap, DoRothEA confidence D]; Foxa1, Gata3 [PAZAR, DoRothEA confidence D]; Gabpa [ENCODE-proximal]